Ubiquinone biosynthesis in Micromonospora aurantiaca ATCC 27029

Genome GCF_000145235.1 (Actinomycetota); 6 of 9 orthologous groups present.

- UbiA, 4-hydroxybenzoate polyprenyltransferase (COG0382; EC 2.5.1.39): MICAU_RS01745 (WP_013283552.1, 301 aa), MICAU_RS18475 (WP_013286864.1, 344 aa), MICAU_RS29135 (WP_013288943.1, 276 aa)
- UbiD, 3-polyprenyl-4-hydroxybenzoate decarboxylase catalytic subunit (COG0043; EC 4.1.1.98): MICAU_RS01740 (WP_041798754.1, 485 aa), MICAU_RS12850 (WP_013285741.1, 487 aa)
- UbiX, 3-polyprenyl-4-hydroxybenzoate decarboxylase partner subunit (COG0163; EC 2.5.1.129): MICAU_RS01755 (WP_013283554.1, 214 aa)
- UbiH, 2-polyprenyl-6-methoxyphenol hydroxylase (COG0654; EC 1.14.13.240): MICAU_RS00350 (WP_013283280.1, 381 aa), MICAU_RS03600 (WP_013283926.1, 475 aa), MICAU_RS05735 (WP_041798828.1, 368 aa), MICAU_RS09045 (WP_013284993.1, 383 aa), MICAU_RS09665 (WP_013285109.1, 415 aa), MICAU_RS11390 (WP_013285458.1, 353 aa), MICAU_RS12180 (WP_013285609.1, 220 aa), MICAU_RS12265 (WP_013285626.1, 520 aa), MICAU_RS18050 (WP_013286779.1, 759 aa), MICAU_RS18465 (WP_013286862.1, 424 aa), MICAU_RS19230 (WP_240638068.1, 574 aa), MICAU_RS22005 (WP_013287548.1, 395 aa), MICAU_RS24655 (WP_013288065.1, 442 aa)
- AarF, Probable protein kinase of UbiI (COG0661): MICAU_RS12565 (WP_244879755.1, 426 aa), MICAU_RS26360 (WP_013288403.1, 448 aa)
- UbiG, 2-polyprenyl-6-hydroxyphenol methylase (COG2227; EC 2.1.1.222): MICAU_RS00910 (WP_013283390.1, 496 aa), MICAU_RS13770 (WP_013285926.1, 202 aa), MICAU_RS13805 (WP_013285933.1, 201 aa), MICAU_RS19805 (WP_013287131.1, 250 aa), MICAU_RS19830 (WP_013287136.1, 236 aa), MICAU_RS22370 (WP_013287621.1, 243 aa), MICAU_RS29130 (WP_013288942.1, 252 aa)
Not found in this genome: UbiC (COG3161), COQ7 (COG2941), COQ4 (COG5031)
